Flavonoid biosynthesis in Trema orientale

Class: Secondary metabolite biosynthesis. Proteins placed by automatic annotation (unreviewed entries).

Other members. Genes: TorRG33x02_342200 (A0A2P5AT12), TorRG33x02_315250 (A0A2P5BN63), TorRG33x02_199540 (A0A2P5EF85), TorRG33x02_127840 (A0A2P5F142), TorRG33x02_058060 (A0A2P5FL88)
